Zymosterol biosynthesis in Bos indicus x Bos taurus

Class: Steroid biosynthesis. Proteins placed by automatic annotation (unreviewed entries).

Sub-pathway: zymosterol from lanosterol
Step 5 of 6: 3beta-hydroxysteroid 3-dehydrogenase (EC 1.1.1.270); 17beta-estradiol 17-dehydrogenase (EC 1.1.1.62); 3beta-(or 20alpha)-hydroxysteroid dehydrogenase (EC 1.1.1.210). Genes: HSD17B7 (A0A4W2GFE3)
  a 3beta-hydroxysteroid + NADP(+) = a 3-oxosteroid + NADPH + H(+) [RHEA:34787]
  3-dehydro-4alpha-methylzymosterol + NADPH + H(+) = 4alpha-methylzymosterol + NADP(+) [RHEA:36379]
  4alpha-methyl-5alpha-cholest-8-en-3-one + NADPH + H(+) = 4alpha-methyl-5alpha-cholest-8-en-3beta-ol + NADP(+) [RHEA:46832]
  17beta-estradiol + NADP(+) = estrone + NADPH + H(+) [RHEA:24616]
  5alpha-cholest-8-en-3-one + NADPH + H(+) = 5alpha-cholest-8-en-3beta-ol + NADP(+) [RHEA:46852]
  4alpha-methyl-5alpha-cholest-7-en-3beta-ol + NADP(+) = 4alpha-methyl-5alpha-cholest-7-en-3-one + NADPH + H(+) [RHEA:18409]
  5alpha-androstane-3beta,17beta-diol + NADP(+) = 17beta-hydroxy-5alpha-androstan-3-one + NADPH + H(+) [RHEA:16297]
  zymosterone + NADPH + H(+) = zymosterol + NADP(+) [RHEA:33459]
